# Protein biosynthesis > organelle machinery > translation elongation

Organism: Trifolium pratense
Source: MapMan bin assignment (PLAZA 5.0)

Protein biosynthesis > organelle machinery > translation elongation > elongation factor (EF-Tu) (3):
TPR.G28717, TPR.G28920, TPR.G32801

Protein biosynthesis > organelle machinery > translation elongation > elongation factor (EF-Ts) (4):
TPR.G20318, TPR.G25667, TPR.G27430, TPR.G34916

Protein biosynthesis > organelle machinery > translation elongation > elongation factor (EF-G) (3):
- TPR.G18025
- TPR.G37631
- TPR.G39063

Protein biosynthesis > organelle machinery > translation elongation > elongation factor (EF-P) (2):
TPR.G19319, TPR.G14131

Identifier: 17.7.4
Parent bin: Protein biosynthesis > organelle machinery
Child terms with annotated genes: Protein biosynthesis > organelle machinery > translation elongation > elongation factor (EF-Tu) (3); Protein biosynthesis > organelle machinery > translation elongation > elongation factor (EF-Ts) (4); Protein biosynthesis > organelle machinery > translation elongation > elongation factor (EF-G) (3); Protein biosynthesis > organelle machinery > translation elongation > elongation factor (EF-P) (2)
